Organism: Homo sapiens

Predicted complexes listed under this subunit:
1. [this subunit], UBL5 [hu.MAP]
2. [this subunit], PTPA, CROT [hu.MAP2]
3. [this subunit], UBE2V2, UBL5 [hu.MAP]
4. [this subunit], UBE2V2, SMAP1 [hu.MAP2]
5. PDXK, ADH5, [this subunit], UBE2V1 [hu.MAP]
6. [this subunit], UBE2V1, UBE2V2, ZNRF1 [hu.MAP3]
7. [this subunit], UBE2V2, QKI, UBL5, SNX12 [hu.MAP]
8. [this subunit], FKBP4, ZDHHC5, SARDH, AK6 [Havugimana2012]
9. BCL10, [this subunit], XIAP, UBE2V2, SIAH1 [CFinder, Compleat]

Subunit: UBE2N